Organism: Pelosinus fermentans JBW45, genome GCF_000271665.2 (Negativicutes); 11 of 12 orthologous groups of one pathway present.

- MetL1, Aspartate kinase (COG0527; EC 2.7.2.4): JBW_RS11485 (WP_007956430.1, 406 aa), JBW_RS17205 (WP_007955988.1, 411 aa)
  L-aspartate + ATP = 4-phospho-L-aspartate + ADP
- Asd, Aspartate-semialdehyde dehydrogenase (COG0136; EC 1.2.1.11): JBW_RS11490 (WP_007956427.1, 343 aa)
  L-aspartate 4-semialdehyde + phosphate + NADP(+) = 4-phospho-L-aspartate + NADPH + H(+)
- DapA, 4-hydroxy-tetrahydrodipicolinate synthase (COG0329; EC 4.3.3.7): JBW_RS04025 (WP_007959295.1, 298 aa), JBW_RS11480 (WP_007956431.1, 293 aa), JBW_RS15475 (WP_007954430.1, 312 aa), JBW_RS21265 (WP_007960145.1, 291 aa), JBW_RS22120 (WP_007959347.1, 304 aa), JBW_RS22150 (WP_007953942.1, 304 aa), JBW_RS22335 (WP_007955163.1, 292 aa)
  L-aspartate 4-semialdehyde + pyruvate = (2S,4S)-4-hydroxy-2,3,4,5-tetrahydrodipicolinate + H2O + H(+)
- DapB, 4-hydroxy-tetrahydrodipicolinate reductase (COG0289; EC 1.17.1.8): JBW_RS04045 (WP_007959301.1, 255 aa), JBW_RS11495 (WP_007956425.1, 264 aa), JBW_RS22975 (WP_007954925.1, 272 aa)
  (1) (S)-2,3,4,5-tetrahydrodipicolinate + NAD(+) + H2O = (2S,4S)-4-hydroxy-2,3,4,5-tetrahydrodipicolinate + NADH + H(+). (2) (S)-2,3,4,5-tetrahydrodipicolinate + NADP(+) + H2O = (2S,4S)-4-hydroxy-2,3,4,5-tetrahydrodipicolinate + NADPH + H(+)
- AbgB, N-acetyldiaminopimelate deacetylase (COG1473; EC 3.5.1.47): JBW_RS00965 (WP_007961140.1, 436 aa), JBW_RS01870 (WP_007961470.1, 399 aa), JBW_RS06485 (WP_007956898.1, 373 aa), JBW_RS16720 (WP_007959932.1, 395 aa), JBW_RS21335 (WP_007960126.1, 438 aa), JBW_RS22515 (WP_007955088.1, 374 aa)
  N-acetyl-(2S,6S)-2,6-diaminopimelate + H2O = (2S,6S)-2,6-diaminopimelate + acetate
- DapF, Diaminopimelate epimerase (COG0253; EC 5.1.1.7): JBW_RS10295 (WP_007953052.1, 278 aa)
  (2S,6S)-2,6-diaminopimelate = meso-2,6-diaminopimelate
- LysA, Diaminopimelate decarboxylase (COG0019; EC 4.1.1.20): JBW_RS02395 (WP_007958733.1, 383 aa), JBW_RS06230 (WP_007957021.1, 422 aa), JBW_RS17100 (WP_007955963.1, 427 aa), JBW_RS21220 (WP_007960154.1, 367 aa)
  meso-2,6-diaminopimelate + H(+) = L-lysine + CO2
- ARO8, 2-aminoadipate aminotransferase (COG1167; EC 2.6.1.39): JBW_RS04040 (WP_007959300.1, 467 aa), JBW_RS05910 (WP_007957118.1, 429 aa), JBW_RS14610 (WP_007957725.1, 483 aa), JBW_RS15625 (WP_007958094.1, 448 aa), JBW_RS20860 (WP_007960297.1, 395 aa), JBW_RS20875 (WP_007960292.1, 503 aa), JBW_RS21110 (WP_007960202.1, 469 aa), JBW_RS21695 (WP_007960089.1, 448 aa), JBW_RS21925 (WP_007960022.1, 463 aa), JBW_RS22435 (WP_036680648.1, 100 aa), JBW_RS23150 (WP_007954862.1, 472 aa)
  L-2-aminoadipate + 2-oxoglutarate = 2-oxoadipate + L-glutamate
- LysX, LysW-2-aminoadipate ligase (COG0189; EC 6.3.2.43): JBW_RS03665 (WP_007959185.1, 354 aa)
  [amino-group carrier protein]-C-terminal-L-glutamate + L-2-aminoadipate + ATP = [amino-group carrier protein]-C-terminal-N-(1,4-dicarboxybutan-1-yl)-L-glutamine + ADP + phosphate + H(+)
- Lys2b, 2-aminoadipate reductase (COG3320; EC 1.2.1.31): JBW_RS04320 (WP_235334219.1, 2048 aa), JBW_RS23045 (WP_007954891.1, 2967 aa)
  (1) (S)-2-amino-6-oxohexanoate + NADP(+) + H2O = L-2-aminoadipate + NADPH + 2 H(+). (2) (S)-2-amino-6-oxohexanoate + NAD(+) + H2O = L-2-aminoadipate + NADH + 2 H(+)
- Saccharopine reductase, EC 1.5.1.10 (COG1748): JBW_RS17865 (WP_007960649.1, 363 aa), JBW_RS18095 (WP_007960568.1, 367 aa), JBW_RS21215 (WP_007960155.1, 419 aa)
Not found in this genome: DapD (COG2171)

Pathway or system: Lysine biosynthesis.
